# Vesicle trafficking > exocytic trafficking > Exocyst complex > component SEC5

Organism: Cenchrus purpureus
Source: MapMan bin assignment (PLAZA 5.0)

Genes assigned to this bin (2):
- GWHGAORA023033
- GWHGAORA061644

Identifier: 22.5.1.3
Parent bin: Vesicle trafficking > exocytic trafficking > Exocyst complex
